Pathway: Monobactam biosynthesis - Planococcus dechangensis
KEGG pathway pdec00261
Organism: Planococcus dechangensis (Prokaryotes > Bacteria > Bacilli > Planococcus)
Derived from the reference map by orthology, which does not show that the pathway is active here.
Class: Metabolism > Biosynthesis of other secondary metabolites

## Reactions
* L-Aspartate => 4-Phospho-L-aspartate. ATP + L-Aspartate <=> ADP + 4-Phospho-L-aspartate (R00480, EC 2.7.2.4). Catalysed by aspartate kinase: H1Q58_06810, H1Q58_11305.
* Pyruvate + L-Aspartate 4-semialdehyde => (2S,4S)-4-Hydroxy-2,3,4,5-tetrahydrodipicolinate. L-Aspartate 4-semialdehyde + Pyruvate <=> (2S,4S)-4-Hydroxy-2,3,4,5-tetrahydrodipicolinate + H2O (R10147, EC 4.3.3.7). Catalysed by 4-hydroxy-tetrahydrodipicolinate synthase: dapA (H1Q58_14610).
* (2S,4S)-4-Hydroxy-2,3,4,5-tetrahydrodipicolinate => 2,3,4,5-Tetrahydrodipicolinate. 2,3,4,5-Tetrahydrodipicolinate + NAD+ + H2O <=> (2S,4S)-4-Hydroxy-2,3,4,5-tetrahydrodipicolinate + NADH + H+ (R04198, EC 1.17.1.8). Catalysed by 4-hydroxy-tetrahydrodipicolinate reductase: H1Q58_09270.
* (2S,4S)-4-Hydroxy-2,3,4,5-tetrahydrodipicolinate => 2,3,4,5-Tetrahydrodipicolinate. 2,3,4,5-Tetrahydrodipicolinate + NADP+ + H2O <=> (2S,4S)-4-Hydroxy-2,3,4,5-tetrahydrodipicolinate + NADPH + H+ (R04199, EC 1.17.1.8). Catalysed by 4-hydroxy-tetrahydrodipicolinate reductase: H1Q58_09270.

## Other genes on the map
* H1Q58_09860: aspartate-semialdehyde dehydrogenase [K00133; EC 1.2.1.11]
